Organism: Mus musculus
Source: Rat Genome Database disease ontology annotations
Evidence codes: ISO sequence orthology

Genes annotated directly (1):
- Chd3 (chromodomain helicase DNA binding protein 3): ISO from OMIM; ISO from ClinVar PMID:22495309

Disease: Snijders Blok-Campeau syndrome
An autosomal dominant intellectual developmental disorder characterized by global developmental delay with delayed speech acquisition, impaired intellectual development of variable severity, and hypotonia that has material basis in heterozygous mutation in the CHD3 gene on chromosome 17p13.
Identifier: DOID:0070668
Synonyms: CHD3-RELATED CONDITION; CHD3-RELATED DISORDER; IDDMSF; INTELLECTUAL DEVELOPMENTAL DISORDER WITH MACROCEPHALY, SPEECH DELAY, AND DYSMORPHIC FACIES; SNIBCPS
Parent terms: is a autosomal dominant intellectual developmental disorder; is a Facies; is a Macrocephaly; is a Language Development Disorders
